Basal transcription factors - Dictyostelium purpureum (cellular slime mold)
KEGG pathway dpp03022
Organism: Dictyostelium purpureum (cellular slime mold) (Eukaryotes > Protists > Amoebozoa > Dictyostelia)
Genes are placed on KEGG's reference pathway by orthology. The organism may not use every step.
Class: Genetic Information Processing > Transcription

Genes:
DICPUDRAFT_29225: p34-cdc2 protein [K02202; EC 2.7.11.22, 2.7.11.23]
gtf2a1 (DICPUDRAFT_92459): hypothetical protein [K03122]
gtf2a2 (DICPUDRAFT_93915): transcription initiation factor IIA gamma chain [K03123]
gtf2b (DICPUDRAFT_53091): hypothetical protein [K03124]
DICPUDRAFT_98741: hypothetical protein [K03125; EC 2.3.1.48, 2.7.11.1]
DICPUDRAFT_11975: hypothetical protein [K03126]
DICPUDRAFT_152902: hypothetical protein [K03128]
DICPUDRAFT_74898: hypothetical protein [K03129]
DICPUDRAFT_157560: hypothetical protein [K03130]
DICPUDRAFT_51831: TATA-binding protein-associated-factor [K03131]
DICPUDRAFT_12712: hypothetical protein [K03135]
DICPUDRAFT_38380: hypothetical protein [K03139; EC 5.6.2.-]
DICPUDRAFT_36877: TFIIH subunit [K03142]
DICPUDRAFT_31198: hypothetical protein [K03144]
DICPUDRAFT_31276: hypothetical protein [K10842]
DICPUDRAFT_96425: hypothetical protein [K10843; EC 5.6.2.4]
DICPUDRAFT_50564: hypothetical protein [K10844; EC 5.6.2.3]
DICPUDRAFT_79545: hypothetical protein [K14649]
